Organism: Fragaria vesca
Source: MapMan bin assignment (PLAZA 5.0)

Genes assigned to this bin (1):
- FvH4_7g06900

MapMan bin: Protein biosynthesis > ribosome biogenesis > small ribosomal subunit (SSU) > SSU processome > pre-40S ribosomal subunit nuclear assembly > assembly factor (UTP7)
Identifier: 17.1.3.2.1.10
Parent bin: Protein biosynthesis > ribosome biogenesis > small ribosomal subunit (SSU) > SSU processome > pre-40S ribosomal subunit nuclear assembly
